A KEGG organism pathway
Organism: Qipengyuania spongiae (Prokaryotes > Bacteria > Alphaproteobacteria > Qipengyuania)
Genes are placed on KEGG's reference pathway by orthology. The organism may not use every step.

## Reactions
- UDP-N-acetyl-alpha-D-glucosamine => UDP-N-acetyl-3-(1-carboxyvinyl)-D-glucosamine. Phosphoenolpyruvate + UDP-N-acetyl-alpha-D-glucosamine <=> UDP-N-acetyl-3-(1-carboxyvinyl)-D-glucosamine + Orthophosphate (R00660, EC 2.5.1.7). Catalysed by UDP-N-acetylglucosamine 1-carboxyvinyltransferase: murA (L1F33_02330).
- UDP-N-acetyl-3-(1-carboxyvinyl)-D-glucosamine => UDP-N-acetylmuramate. UDP-N-acetylmuramate + NAD+ <=> UDP-N-acetyl-3-(1-carboxyvinyl)-D-glucosamine + NADH + H+ (R03191, EC 1.3.1.98). Catalysed by UDP-N-acetylmuramate dehydrogenase: murB (L1F33_05970).
- UDP-N-acetylmuramate => UDP-N-acetylmuramoyl-L-alanine. ATP + UDP-N-acetylmuramate + L-Alanine <=> ADP + Orthophosphate + UDP-N-acetylmuramoyl-L-alanine (R03193, EC 6.3.2.8). Catalysed by UDP-N-acetylmuramate--alanine ligase: murC (L1F33_05965), L1F33_10600.
- UDP-N-acetylmuramoyl-L-alanine => UDP-N-acetylmuramoyl-L-alanyl-D-glutamate. ATP + UDP-N-acetylmuramoyl-L-alanine + D-Glutamate <=> ADP + Orthophosphate + UDP-N-acetylmuramoyl-L-alanyl-D-glutamate (R02783, EC 6.3.2.9). Catalysed by UDP-N-acetylmuramoylalanine--D-glutamate ligase: murD (L1F33_05950).
- UDP-N-acetylmuramoyl-L-alanyl-gamma-D-glutamyl-L-lysine + D-Alanyl-D-alanine => UDPMurNAc(oyl-L-Ala-D-gamma-Glu-L-Lys-D-Ala-D-Ala). ATP + UDP-N-acetylmuramoyl-L-alanyl-gamma-D-glutamyl-L-lysine + D-Alanyl-D-alanine <=> ADP + Orthophosphate + UDPMurNAc(oyl-L-Ala-D-gamma-Glu-L-Lys-D-Ala-D-Ala) (R04573, EC 6.3.2.10). Catalysed by UDP-N-acetylmuramoyl-tripeptide--D-alanyl-D-alanine ligase: L1F33_05940.
- UDPMurNAc(oyl-L-Ala-D-gamma-Glu-L-Lys-D-Ala-D-Ala) + di-trans,poly-cis-Undecaprenyl phosphate => MurAc(oyl-L-Ala-D-gamma-Glu-L-Lys-D-Ala-D-Ala)-diphospho-undecaprenol. UDPMurNAc(oyl-L-Ala-D-gamma-Glu-L-Lys-D-Ala-D-Ala) + di-trans,poly-cis-Undecaprenyl phosphate <=> UMP + MurAc(oyl-L-Ala-D-gamma-Glu-L-Lys-D-Ala-D-Ala)-diphospho-undecaprenol (R05629, EC 2.7.8.13). Catalysed by phospho-N-acetylmuramoyl-pentapeptide-transferase: mraY (L1F33_05945).
- MurAc(oyl-L-Ala-D-gamma-Glu-L-Lys-D-Ala-D-Ala)-diphospho-undecaprenol => Undecaprenyl-diphospho-N-acetylmuramoyl-(N-acetylglucosamine)-L-alanyl-gamma-D-glutamyl-L-lysyl-D-alanyl-D-alanine. MurAc(oyl-L-Ala-D-gamma-Glu-L-Lys-D-Ala-D-Ala)-diphospho-undecaprenol + UDP-N-acetyl-alpha-D-glucosamine <=> Undecaprenyl-diphospho-N-acetylmuramoyl-(N-acetylglucosamine)-L-alanyl-gamma-D-glutamyl-L-lysyl-D-alanyl-D-alanine + UDP (R05662, EC 2.4.1.227). Catalysed by UDP-N-acetylglucosamine--N-acetylmuramyl-(pentapeptide) pyrophosphoryl-undecaprenol N-acetylglucosamine transferase: murG (L1F33_05960).
- UDP-N-acetylmuramoyl-L-alanyl-D-glutamate => UDP-N-acetylmuramoyl-L-alanyl-gamma-D-glutamyl-meso-2,6-diaminopimelate. ATP + UDP-N-acetylmuramoyl-L-alanyl-D-glutamate + meso-2,6-Diaminoheptanedioate <=> ADP + Orthophosphate + UDP-N-acetylmuramoyl-L-alanyl-gamma-D-glutamyl-meso-2,6-diaminopimelate (R02788, EC 6.3.2.13). Catalysed by UDP-N-acetylmuramoyl-L-alanyl-D-glutamate--2,6-diaminopimelate ligase: L1F33_05935.
- UDP-N-acetylmuramoyl-L-alanyl-gamma-D-glutamyl-meso-2,6-diaminopimelate + D-Alanyl-D-alanine => UDP-N-acetylmuramoyl-L-alanyl-D-glutamyl-6-carboxy-L-lysyl-D-alanyl-D-alanine. ATP + UDP-N-acetylmuramoyl-L-alanyl-gamma-D-glutamyl-meso-2,6-diaminopimelate + D-Alanyl-D-alanine <=> ADP + Orthophosphate + UDP-N-acetylmuramoyl-L-alanyl-D-glutamyl-6-carboxy-L-lysyl-D-alanyl-D-alanine (R04617, EC 6.3.2.10). Catalysed by UDP-N-acetylmuramoyl-tripeptide--D-alanyl-D-alanine ligase: L1F33_05940.
- UDP-N-acetylmuramoyl-L-alanyl-D-glutamyl-6-carboxy-L-lysyl-D-alanyl-D-alanine + di-trans,poly-cis-Undecaprenyl phosphate => Undecaprenyl-diphospho-N-acetylmuramoyl-L-alanyl-D-glutamyl-meso-2,6-diaminopimeloyl-D-alanyl-D-alanine. UDP-N-acetylmuramoyl-L-alanyl-D-glutamyl-6-carboxy-L-lysyl-D-alanyl-D-alanine + di-trans,poly-cis-Undecaprenyl phosphate <=> UMP + Undecaprenyl-diphospho-N-acetylmuramoyl-L-alanyl-D-glutamyl-meso-2,6-diaminopimeloyl-D-alanyl-D-alanine (R05630, EC 2.7.8.13). Catalysed by phospho-N-acetylmuramoyl-pentapeptide-transferase: mraY.
- Undecaprenyl-diphospho-N-acetylmuramoyl-L-alanyl-D-glutamyl-meso-2,6-diaminopimeloyl-D-alanyl-D-alanine => Undecaprenyl-diphospho-N-acetylmuramoyl-(N-acetylglucosamine)-L-alanyl-D-glutamyl-meso-2,6-diaminopimeloyl-D-alanyl-D-alanine. Undecaprenyl-diphospho-N-acetylmuramoyl-L-alanyl-D-glutamyl-meso-2,6-diaminopimeloyl-D-alanyl-D-alanine + UDP-N-acetyl-alpha-D-glucosamine <=> Undecaprenyl-diphospho-N-acetylmuramoyl-(N-acetylglucosamine)-L-alanyl-D-glutamyl-meso-2,6-diaminopimeloyl-D-alanyl-D-alanine + UDP (R05032, EC 2.4.1.227). Catalysed by UDP-N-acetylglucosamine--N-acetylmuramyl-(pentapeptide) pyrophosphoryl-undecaprenol N-acetylglucosamine transferase: murG.
- UDP-N-acetyl-3-(1-carboxyvinyl)-D-glucosamine => UDP-N-acetylmuramate. UDP-N-acetylmuramate + NADP+ <=> UDP-N-acetyl-3-(1-carboxyvinyl)-D-glucosamine + NADPH + H+ (R03192, EC 1.3.1.98). Catalysed by UDP-N-acetylmuramate dehydrogenase: murB.
- D-Alanine <=> D-Alanyl-D-alanine. ATP + 2 D-Alanine <=> ADP + Orthophosphate + D-Alanyl-D-alanine (R01150, EC 6.3.2.4). Catalysed by D-alanine-D-alanine ligase: L1F33_05975, L1F33_12145.
- trans,trans-Farnesyl diphosphate => di-trans,poly-cis-Undecaprenyl diphosphate. trans,trans-Farnesyl diphosphate + 8 Isopentenyl diphosphate <=> di-trans,poly-cis-Undecaprenyl diphosphate + 8 Diphosphate (R06447, EC 2.5.1.31). Catalysed by undecaprenyl diphosphate synthase: uppS (L1F33_09840).
- di-trans,poly-cis-Undecaprenyl diphosphate => di-trans,poly-cis-Undecaprenyl phosphate. di-trans,poly-cis-Undecaprenyl diphosphate + H2O <=> di-trans,poly-cis-Undecaprenyl phosphate + Orthophosphate (R05627, EC 3.6.1.27). Catalysed by undecaprenyl-diphosphatase: L1F33_02190.

## Other genes on the map
- mtgA (L1F33_13750): monofunctional biosynthetic peptidoglycan transglycosylase [K03814; EC 2.4.99.28]
- L1F33_01150: PBP1A family penicillin-binding protein [K05366; EC 2.4.99.28, 3.4.16.4]
- L1F33_12130: transglycosylase domain-containing protein [K05366; EC 2.4.99.28, 3.4.16.4]
- L1F33_05955: putative lipid II flippase FtsW [K03588; EC 2.4.99.28]
- rodA (L1F33_11215): rod shape-determining protein RodA [K05837; EC 2.4.99.28]
- mrdA (L1F33_11220): penicillin-binding protein 2 [K05515; EC 3.4.16.4]
- L1F33_05930: penicillin-binding protein 2 [K03587; EC 3.4.16.4]
- L1F33_11600: D-alanyl-D-alanine carboxypeptidase [K07258; EC 3.4.16.4]

## Compounds on the reference map, across all species
UDP-N-acetyl-alpha-D-glucosamine; D-Alanine; trans,trans-Farnesyl diphosphate; UDP-N-acetylmuramoyl-L-alanyl-D-glutamate; D-Alanyl-D-alanine; UDP-N-acetylmuramate; UDP-N-acetylmuramoyl-L-alanine; di-trans,poly-cis-Undecaprenyl diphosphate; UDP-N-acetyl-3-(1-carboxyvinyl)-D-glucosamine; UDPMurNAc(oyl-L-Ala-D-gamma-Glu-L-Lys-D-Ala-D-Ala); MurAc(oyl-L-Ala-D-gamma-Glu-L-Lys-D-Ala-D-Ala)-diphospho-undecaprenol; UDP-N-acetylmuramoyl-L-alanyl-gamma-D-glutamyl-meso-2,6-diaminopimelate; UDP-N-acetylmuramoyl-L-alanyl-D-glutamyl-6-carboxy-L-lysyl-D-alanyl-D-alanine; UDP-N-acetylmuramoyl-L-alanyl-gamma-D-glutamyl-L-lysine; Undecaprenyl-diphospho-N-acetylmuramoyl-(N-acetylglucosamine)-L-alanyl-gamma-D-glutamyl-L-lysyl-D-alanyl-D-alanine; Undecaprenyl-diphospho-N-acetylmuramoyl-(N-acetylglucosamine)-L-alanyl-D-isoglutaminyl-L-lysyl-D-alanyl-D-alanine; Undecaprenyl-diphospho-N-acetylmuramoyl-(N-acetylglucosamine)-L-alanyl-D-isoglutaminyl-L-lysyl-(glycyl)5-D-alanyl-D-alanine; Crosslinked peptidoglycan; Undecaprenyl-diphospho-N-acetylmuramoyl-L-alanyl-D-glutamyl-meso-2,6-diaminopimeloyl-D-alanyl-D-alanine; Undecaprenyl-diphospho-N-acetylmuramoyl-(N-acetylglucosamine)-L-alanyl-D-glutamyl-meso-2,6-diaminopimeloyl-D-alanyl-D-alanine; Undecaprenyl-diphospho-N-acetylmuramoyl-(N-acetylglucosamine)-L-alanyl-D-isoglutaminyl-L-lysyl-(glycyl)-D-alanyl-D-alanine; Undecaprenyl-diphospho-N-acetylmuramoyl-(N-acetylglucosamine)-L-alanyl-D-isoglutaminyl-L-lysyl-(glycyl)3-D-alanyl-D-alanine; Undecaprenyl-diphospho-N-acetylmuramoyl-(N-acetylglucosamine)-L-alanyl-gamma-D-glutamyl-L-lysyl-(L-alanyl-L-alanyl)-D-alanyl-D-alanine; Undecaprenyl-diphospho-N-acetylmuramoyl-(N-acetylglucosamine)-L-alanyl-gamma-D-glutamyl-L-lysyl-(L-alanyl)-D-alanyl-D-alanine; di-trans,poly-cis-Undecaprenyl phosphate; di-trans,poly-cis-Undecaprenol; UDP-N-acetyl-alpha-D-muramoyl-L-alanyl-L-glutamate

This pathway is Peptidoglycan biosynthesis - Qipengyuania spongiae.
KEGG pathway qsp00550
Class: Metabolism > Glycan biosynthesis and metabolism

Peptidoglycan is a macromolecule made of long aminosugar strands cross-linked by short peptides. It forms the cell wall in bacteria surrounding the cytoplasmic membrane. The glycan strands are typically comprised of repeating N-acetylglucosamine (GlcNAc) and N-acetylmuramic acid (MurNAc) disaccharides. Each MurNAc is linked to a peptide of three to five amino acid residues. Disaccharide subunits are first assembled on the cytoplasmic side of the bacterial membrane on a polyisoprenoid anchor (lipid I and II). Polymerization of disaccharide subunits by transglycosylases and cross-linking of glycan strands by transpeptidases occur on the other side of the membrane. Bacterial cell wall biosynthesis inhibitors form a major class of antibiotics.

## Related pathways
- D-Amino acid metabolism; Amino sugar and nucleotide sugar metabolism; Terpenoid backbone biosynthesis
